Glutathione biosynthesis in Pandoraea terrigena

Class: Sulfur metabolism. Proteins placed by automatic annotation (unreviewed entries).

Sub-pathway: glutathione from L-cysteine and L-glutamate
Step 1 of 2: glutamate--cysteine ligase (EC 6.3.2.2). Genes: gshA (PTE31013_02489, A0A5E4V6N7)
  L-cysteine + L-glutamate + ATP = gamma-L-glutamyl-L-cysteine + ADP + phosphate + H(+) [RHEA:13285]
Step 2 of 2: glutathione synthase (EC 6.3.2.3). Genes: gshB (PTE31013_00521, A0A5E4S5G2)
  gamma-L-glutamyl-L-cysteine + glycine + ATP = glutathione + ADP + phosphate + H(+) [RHEA:13557]
